Organism: Fragaria vesca
Source: MapMan bin assignment (PLAZA 5.0)

Subgroup 1 (8):
FvH4_7g01100, FvH4_1g23890, FvH4_2g20740, FvH4_5g26830, FvH4_2g29420, FvH4_2g13380, FvH4_3g07420, FvH4_1g00670

Class-A endo-1,4-beta-glucanase (2):
FvH4_5g11730, FvH4_5g27130

MapMan bin: Cell wall organisation > cellulose > cellulose synthase complex (CSC) > CSC components
Identifier: 21.1.1.1
Parent bin: Cell wall organisation > cellulose > cellulose synthase complex (CSC)
Child terms with annotated genes: Cell wall organisation > cellulose > cellulose synthase complex (CSC) > CSC components > cellulose synthase (CesA) (8); Cell wall organisation > cellulose > cellulose synthase complex (CSC) > CSC components > class-A endo-1,4-beta-glucanase (KOR) (2)
